Organism: Spirodela polyrhiza
Source: MapMan bin assignment (MapMan store resource 545)

Genes assigned to this bin (1):
- spipo0g0122600

MapMan bin: Redox homeostasis > ascorbate-based redox regulation > peroxisomal/microsomal ascorbate peroxidase (APX)
Identifier: 10.5.2
Parent bin: Redox homeostasis > ascorbate-based redox regulation
